Glycine biosynthesis in Nocardia aurantiaca

Class: Amino-acid biosynthesis. Proteins placed by automatic annotation (unreviewed entries).

Sub-pathway: glycine from L-serine
Step 1 of 1: glycine hydroxymethyltransferase (EC 2.1.2.1). Genes: glyA (GLP40_21425, A0A6I3KWX1)
  (6R)-5,10-methylene-5,6,7,8-tetrahydrofolate + glycine + H2O = (6S)-5,6,7,8-tetrahydrofolate + L-serine [RHEA:15481]
